Organism: Capillibacterium thermochitinicola. Proteins placed by automatic annotation (unreviewed entries).

Sub-pathway: L-glutamate 5-semialdehyde from L-glutamate
Step 1 of 2: glutamate 5-kinase (EC 2.7.2.11). Genes: proB (G5B42_09725, A0A8J6I138)
  L-glutamate + ATP = L-glutamyl 5-phosphate + ADP [RHEA:14877]
Step 2 of 2: glutamate-5-semialdehyde dehydrogenase (EC 1.2.1.41). Genes: proA (G5B42_09720, A0A8J6I354)
  L-glutamate 5-semialdehyde + phosphate + NADP(+) = L-glutamyl 5-phosphate + NADPH + H(+) [RHEA:19541]

Sub-pathway: L-proline from L-glutamate 5-semialdehyde
Step 1 of 1: pyrroline-5-carboxylate reductase (EC 1.5.1.2). Genes: proC (G5B42_03585, A0A8J6I0V3)
  L-proline + NADP(+) = (S)-1-pyrroline-5-carboxylate + NADPH + 2 H(+) [RHEA:14109]
  L-proline + NAD(+) = (S)-1-pyrroline-5-carboxylate + NADH + 2 H(+) [RHEA:14105]

Pathway: L-proline biosynthesis (amino-acid biosynthesis) in Capillibacterium thermochitinicola.
